TRNA-queuosine biosynthesis in Tepidimonas thermarum

Class: tRNA modification. Proteins placed by automatic annotation (unreviewed entries).

Member: preQ1 synthase (EC 1.7.1.13). Genes: queF (Tther_02180, A0A554WXK7)
  7-aminomethyl-7-carbaguanine + 2 NADP(+) = 7-cyano-7-carbaguanine + 2 NADPH + 3 H(+) [RHEA:13409]
Member: tRNA-guanosine(34) preQ1 transglycosylase (EC 2.4.2.29). Genes: tgt (Tther_00986, A0A554X3M0)
  7-aminomethyl-7-carbaguanine + guanosine(34) in tRNA = 7-aminomethyl-7-carbaguanosine(34) in tRNA + guanine [RHEA:24104]
Member: S-adenosylmethionine:tRNA ribosyltransferase-isomerase (EC 2.4.99.17). Genes: queA (Tther_00987, A0A554X3Q1)
  7-aminomethyl-7-carbaguanosine(34) in tRNA + S-adenosyl-L-methionine = epoxyqueuosine(34) in tRNA + adenine + L-methionine + 2 H(+) [RHEA:32155]
